A KEGG organism pathway
Organism: Thauera sp. GDN1 (Prokaryotes > Bacteria > Betaproteobacteria > Thauera)
Genes are placed on KEGG's reference pathway by orthology. The organism may not use every step.
Only part of this genome's gene assignments is listed here.

Reaction sequence 1
(1) D-Glucose 1-phosphate => dTDP-glucose. dTTP + D-Glucose 1-phosphate <=> Diphosphate + dTDP-glucose (R02328, EC 2.7.7.24). Catalysed by glucose-1-phosphate thymidylyltransferase: rfbA_1 (CKCBHOJB_02932), rfbA_2 (CKCBHOJB_03405).
(2) dTDP-glucose => dTDP-4-oxo-6-deoxy-D-glucose. dTDP-glucose <=> dTDP-4-oxo-6-deoxy-D-glucose + H2O (R06513, EC 4.2.1.46). Catalysed by dTDP-glucose 4,6-dehydratase: rfbB (CKCBHOJB_02056), rffG (CKCBHOJB_03404).
(3) dTDP-4-oxo-6-deoxy-D-glucose <=> dTDP-4-dehydro-beta-L-rhamnose (R06514, EC 5.1.3.13). Catalysed by dTDP-4-dehydrorhamnose 3,5-epimerase: rmlC (CKCBHOJB_02931).
(4) dTDP-4-dehydro-beta-L-rhamnose => dTDP-L-rhamnose. dTDP-L-rhamnose + NADP+ <=> dTDP-4-dehydro-beta-L-rhamnose + NADPH + H+ (R02777, EC 1.1.1.133). Catalysed by dTDP-4-dehydrorhamnose reductase: rfbD (CKCBHOJB_02057).

Name of this pathway: Polyketide sugar unit biosynthesis - Thauera sp. GDN1
KEGG pathway thag00523
Class: Metabolism > Metabolism of terpenoids and polyketides

Modules complete in this genome
* dTDP-L-Rha biosynthesis, Glc-1P => dTDP-L-Rha (M00793)
